Organism: Litorilituus lipolyticus. Proteins placed by automatic annotation (unreviewed entries).

Sub-pathway: isopentenyl diphosphate from 1-deoxy-D-xylulose 5-phosphate
Step 1 of 6: 1-deoxy-D-xylulose-5-phosphate reductoisomerase (EC 1.1.1.267). Genes: dxr (EPA86_12045, A0A502L068)
  2-C-methyl-D-erythritol 4-phosphate + NADP(+) = 1-deoxy-D-xylulose 5-phosphate + NADPH + H(+) [RHEA:13717]
Step 2 of 6: 2-C-methyl-D-erythritol 4-phosphate cytidylyltransferase (EC 2.7.7.60). Genes: ispD (EPA86_01030, A0A502L5X7)
  2-C-methyl-D-erythritol 4-phosphate + CTP + H(+) = 4-CDP-2-C-methyl-D-erythritol + diphosphate [RHEA:13429]
Step 3 of 6: 4-(cytidine 5'-diphospho)-2-C-methyl-D-erythritol kinase (EC 2.7.1.148). Genes: ispE (EPA86_16440, A0A502KLN6)
  4-CDP-2-C-methyl-D-erythritol + ATP = 4-CDP-2-C-methyl-D-erythritol 2-phosphate + ADP + H(+) [RHEA:18437]
Step 4 of 6: 2-C-methyl-D-erythritol 2,4-cyclodiphosphate synthase (EC 4.6.1.12). Genes: ispF (EPA86_01025, A0A502L8U7)
  4-CDP-2-C-methyl-D-erythritol 2-phosphate = 2-C-methyl-D-erythritol 2,4-cyclic diphosphate + CMP [RHEA:23864]
Step 5 of 6: (E)-4-hydroxy-3-methylbut-2-enyl-diphosphate synthase (flavodoxin) (EC 1.17.7.3). Genes: ispG (EPA86_02430, A0A502L939)
  (2E)-4-hydroxy-3-methylbut-2-enyl diphosphate + oxidized [flavodoxin] + H2O + 2 H(+) = 2-C-methyl-D-erythritol 2,4-cyclic diphosphate + reduced [flavodoxin] [RHEA:43604]
Step 6 of 6: 4-hydroxy-3-methylbut-2-enyl diphosphate reductase (EC 1.17.7.4). Genes: ispH (EPA86_00475, A0A502LHK7)
  dimethylallyl diphosphate + 2 oxidized [2Fe-2S]-[ferredoxin] + H2O = (2E)-4-hydroxy-3-methylbut-2-enyl diphosphate + 2 reduced [2Fe-2S]-[ferredoxin] + 2 H(+) [RHEA:24825]
  isopentenyl diphosphate + 2 oxidized [2Fe-2S]-[ferredoxin] + H2O = (2E)-4-hydroxy-3-methylbut-2-enyl diphosphate + 2 reduced [2Fe-2S]-[ferredoxin] + 2 H(+) [RHEA:24488]

Pathway: isopentenyl diphosphate biosynthesis via DXP pathway (isoprenoid biosynthesis) in Litorilituus lipolyticus.
